One subsystem of EMBL GEMs Mycobacterium lepromatosis Mx1 22A, a genome-scale metabolic model of Mycobacterium lepromatosis Mx1 22A: 7 reactions.
The model file names no subsystems; reactions are grouped by the subsystem or pathway that their identifiers have in BiGG, VMH, KEGG or MetaCyc, so a group may be only a fragment of its pathway.

1. 3OXOADPt LPAREN ex RPAREN
   3-Oxoadipate [extracellular space] ⇌ 3-Oxoadipate [periplasm]

2. Fe-enterobactin transport via ton system (extracellular)
   Fe-enterobactin [extracellular space] + H+ [periplasm] → H+ [cytosol] + Fe-enterobactin [periplasm]

3. Hexadecenoate transport via facilitated irreversible diffusion (extracellular to periplasm)
   Hexadecenoate (n-C16:1) [extracellular space] → Hexadecenoate (n-C16:1) [periplasm]

4. Octadecenoate (n-C18:1) transport via facilitated irreversible diffusion (extracellular to periplasm)
   Octadecenoate (n-C18:1) [extracellular space] → Octadecenoate (n-C18:1) [periplasm]

5. Protoheme transport irreversible out via diffusion (periplasm to extracellular)
   Protoheme [periplasm] → Protoheme [extracellular space]

6. Salmochelin S4 Fe III transport via ton system extracellular
   H+ [periplasm] + Salmochelin-S4-Fe-III [extracellular space] → H+ [cytosol] + Salmochelin-S4-Fe-III [periplasm]

7. Tetradecanoate transport via facilitated irreversible diffusion (extracellular to periplasm)
   Tetradecanoate (n-C14:0) [extracellular space] → Tetradecanoate (n-C14:0) [periplasm]

Subsystem: Transport, Outer Membrane